Organism: Rattus norvegicus (translated from human by orthology)

Regulation collected from pathway and interaction resources:
A0A0G2JSI8 regulates transcription of [this gene product] [HTRIdb; PMID 20610535]

Target: Nt5dc1
Identifier: A0A9K3Y748